Organism: Afifella marina DSM 2698. Proteins placed by automatic annotation (unreviewed entries).

Sub-pathway: cob(II)yrinate a,c-diamide from precorrin-2 (aerobic route)
Step 9 of 10: hydrogenobyrinic acid a,c-diamide synthase (glutamine-hydrolyzing) (EC 6.3.5.9). Genes: cobB (SAMN03080610_02349, A0A1G5NN83)
  hydrogenobyrinate + 2 L-glutamine + 2 ATP + 2 H2O = hydrogenobyrinate a,c-diamide + 2 L-glutamate + 2 ADP + 2 phosphate + 2 H(+) [RHEA:12544]

Sub-pathway: adenosylcobalamin from cob(II)yrinate a,c-diamide
Step 2 of 7: corrinoid adenosyltransferase (EC 2.5.1.17). Genes: SAMN03080610_03409 (A0A1G5P744)
  2 cob(II)yrinate a,c diamide + reduced [electron-transfer flavoprotein] + 2 ATP = 2 adenosylcob(III)yrinate a,c-diamide + 2 triphosphate + oxidized [electron-transfer flavoprotein] + 3 H(+) [RHEA:11528]
  2 cob(II)alamin + reduced [electron-transfer flavoprotein] + 2 ATP = 2 adenosylcob(III)alamin + 2 triphosphate + oxidized [electron-transfer flavoprotein] + 3 H(+) [RHEA:28671]
Step 2 of 7: corrinoid adenosyltransferase (EC 2.5.1.17). Genes: SAMN03080610_02402 (A0A1G5NNW6)
  2 cob(II)alamin + reduced [electron-transfer flavoprotein] + 2 ATP = 2 adenosylcob(III)alamin + 2 triphosphate + oxidized [electron-transfer flavoprotein] + 3 H(+) [RHEA:28671]
  2 cob(II)yrinate a,c diamide + reduced [electron-transfer flavoprotein] + 2 ATP = 2 adenosylcob(III)yrinate a,c-diamide + 2 triphosphate + oxidized [electron-transfer flavoprotein] + 3 H(+) [RHEA:11528]
Step 5 of 7: adenosylcobinamide-phosphate guanylyltransferase (EC 2.7.7.62); adenosylcobinamide kinase (EC 2.7.1.156). Genes: SAMN03080610_03406 (A0A1G5P8H0)
  adenosylcob(III)inamide phosphate + GTP + H(+) = adenosylcob(III)inamide-GDP + diphosphate [RHEA:22712]
  adenosylcob(III)inamide + GTP = adenosylcob(III)inamide phosphate + GDP + H(+) [RHEA:15765]
  adenosylcob(III)inamide + ATP = adenosylcob(III)inamide phosphate + ADP + H(+) [RHEA:15769]
Step 7 of 7: adenosylcobinamide-GDP ribazoletransferase (EC 2.7.8.26). Genes: cobS (SAMN03080610_00805, A0A1G5MLP6)
  alpha-ribazole + adenosylcob(III)inamide-GDP = adenosylcob(III)alamin + GMP + H(+) [RHEA:16049]
  alpha-ribazole 5'-phosphate + adenosylcob(III)inamide-GDP = adenosylcob(III)alamin 5'-phosphate + GMP + H(+) [RHEA:23560]

Not placed at a step:
Other members. Genes: SAMN03080610_02344 (A0A1G5NN36), SAMN03080610_02346 (A0A1G5NN43), SAMN03080610_02347 (A0A1G5NN60), SAMN03080610_02345 (A0A1G5NPZ0), SAMN03080610_02348 (A0A1G5NQ89), SAMN03080610_02351 (A0A1G5NQB4), cobD (SAMN03080610_03412, A0A1G5P769), cobQ (SAMN03080610_03410, A0A1G5P7B1)

Pathway: adenosylcobalamin biosynthesis (cofactor biosynthesis) in Afifella marina DSM 2698.
